Target: TRMT112
Organism: Homo sapiens
Evidence: text mining, prediction, high-throughput screens or automatic expansion of pathway diagrams; not curated as such by hand
Identifier: Q9UI30
Protein name: Multifunctional methyltransferase subunit TRM112-like protein

Text-mined or predicted regulation:
- Transcription factors without a cited paper, each regulates transcription of TRMT112: CTCF, E2F4, EGR1, ETS1, FOS, MITF, TFAP2C, VDR [PAZAR, DoRothEA confidence D]; ELK4, GABPA [ENCODE-proximal]